Pathway: Carbon fixation pathways in prokaryotes - Aestuariibaculum sp. YM273
KEGG pathway aest00720
Organism: Aestuariibaculum sp. YM273 (Prokaryotes > Bacteria > Bacteroidota > Aestuariibaculum)
Projected from a reference pathway through KEGG orthologs, so not all of it need apply to this organism.
Class: Metabolism > Energy metabolism

[Phosphate acetyltransferase-acetate kinase pathway, acetyl-CoA => acetate (module M00579, complete in this genome)]
(1) Acetyl-CoA <=> Acetyl phosphate. Acetyl-CoA + Orthophosphate <=> CoA + Acetyl phosphate (R00230, EC 2.3.1.8). Catalysed by phosphate acetyltransferase: pta (RBH94_08060).
(2) Acetyl phosphate <=> Acetate. ATP + Acetate <=> ADP + Acetyl phosphate (R00315, EC 2.7.2.1). Catalysed by acetate kinase: RBH94_08055.

[Reductive citrate cycle (Arnon-Buchanan cycle) (module M00173, partly present)]
(1) Acetyl-CoA => Pyruvate. 2 Reduced ferredoxin + Acetyl-CoA + CO2 + 2 H+ <=> 2 Oxidized ferredoxin + Pyruvate + CoA (R01196, EC 1.2.7.1). Catalysed by pyruvate-ferredoxin/flavodoxin oxidoreductase: RBH94_12595. Alternatively: Pyruvate + CoA + Oxidized flavodoxin <=> Acetyl-CoA + CO2 + Reduced flavodoxin (R10866, EC 1.2.8.1). Catalysed by pyruvate-ferredoxin/flavodoxin oxidoreductase: RBH94_12595.
(2) Pyruvate => Phosphoenolpyruvate. ATP + Pyruvate + Orthophosphate <=> AMP + Phosphoenolpyruvate + Diphosphate (R00206, EC 2.7.9.1). Catalysed by pyruvate, orthophosphate dikinase: ppdK (RBH94_10630).
(3) Phosphoenolpyruvate => Oxaloacetate. Orthophosphate + Oxaloacetate <=> H2O + Phosphoenolpyruvate + CO2 (R00345, EC 4.1.1.31). Catalysed by phosphoenolpyruvate carboxylase: RBH94_06815.
(4) Oxaloacetate => (S)-Malate. (S)-Malate + NAD+ <=> Oxaloacetate + NADH + H+ (R00342, EC 1.1.1.37). Catalysed by malate dehydrogenase: RBH94_09970.
(5) (S)-Malate <=> Fumarate. (S)-Malate <=> Fumarate + H2O (R01082, EC 4.2.1.2). Catalysed by fumarate hydratase, class II: fumC (RBH94_11640).
(6) Fumarate <=> Succinate. Quinone + Succinate <=> Hydroquinone + Fumarate (R02164, EC 1.3.5.1). Catalysed by succinate dehydrogenase flavoprotein subunit: RBH94_04570; succinate dehydrogenase iron-sulfur subunit: RBH94_04565; succinate dehydrogenase cytochrome b subunit: RBH94_04575.
(7) Succinate => Succinyl-CoA. ATP + Succinate + CoA <=> ADP + Orthophosphate + Succinyl-CoA (R00405, EC 6.2.1.5). Catalysed by succinyl-CoA synthetase alpha subunit: sucD (RBH94_13820); succinyl-CoA synthetase beta subunit: sucC (RBH94_00420).
(8) Succinyl-CoA => 2-Oxoglutarate. Reaction R01197. No gene is listed for this step.
(9) 2-Oxoglutarate => Isocitrate. Isocitrate + NADP+ <=> 2-Oxoglutarate + CO2 + NADPH + H+ (R00267, EC 1.1.1.42). Catalysed by isocitrate dehydrogenase: RBH94_00070.
(10) Isocitrate => cis-Aconitate. Isocitrate <=> cis-Aconitate + H2O (R01900, EC 4.2.1.3). Catalysed by aconitate hydratase: RBH94_01015; aconitate hydratase 2 / 2-methylisocitrate dehydratase: RBH94_01020.
(11) cis-Aconitate => Citrate. Citrate <=> cis-Aconitate + H2O (R01325, EC 4.2.1.3). Catalysed by aconitate hydratase: RBH94_01015; aconitate hydratase 2 / 2-methylisocitrate dehydratase: RBH94_01020.
(12) Citrate => (3S)-Citryl-CoA. Reaction R01322. No gene is listed for this step.
(13) (3S)-Citryl-CoA => Oxaloacetate + Acetyl-CoA. Reaction R00354. No gene is listed for this step.

[Further reactions]
Acetyl-CoA => Malonyl-CoA. ATP + Acetyl-CoA + HCO3- <=> ADP + Orthophosphate + Malonyl-CoA (R00742, EC 6.4.1.2). Catalysed by acetyl-CoA carboxylase, biotin carboxylase subunit: accC (RBH94_06080); acetyl-CoA carboxylase carboxyl transferase subunit alpha: RBH94_00180; acetyl-CoA carboxylase carboxyl transferase subunit beta: accD (RBH94_09420); acetyl-CoA carboxylase biotin carboxyl carrier protein: accB (RBH94_06075).
(S)-Methylmalonyl-CoA => (R)-Methylmalonyl-CoA. (R)-Methylmalonyl-CoA <=> (S)-Methylmalonyl-CoA (R02765, EC 5.1.99.1). Catalysed by methylmalonyl-CoA/ethylmalonyl-CoA epimerase: mce (RBH94_05990).
(R)-Methylmalonyl-CoA <=> Succinyl-CoA (R00833, EC 5.4.99.2). Catalysed by methylmalonyl-CoA mutase: scpA (RBH94_10120), RBH94_10130.
Acetoacetyl-CoA => Acetyl-CoA. 2 Acetyl-CoA <=> CoA + Acetoacetyl-CoA (R00238, EC 2.3.1.9). Catalysed by acetyl-CoA C-acetyltransferase: RBH94_14505.
Formate + Tetrahydrofolate => 10-Formyltetrahydrofolate. Tetrahydrofolate + Formate + ATP <=> ADP + Orthophosphate + 10-Formyltetrahydrofolate (R00943, EC 6.3.4.3). Catalysed by formate--tetrahydrofolate ligase: RBH94_12275.
10-Formyltetrahydrofolate => 5,10-Methenyltetrahydrofolate. 5,10-Methenyltetrahydrofolate + H2O <=> 10-Formyltetrahydrofolate + H+ (R01655, EC 3.5.4.9). Catalysed by methylenetetrahydrofolate dehydrogenase (NADP+) / methenyltetrahydrofolate cyclohydrolase: folD (RBH94_09875).
5,10-Methenyltetrahydrofolate => 5,10-Methylenetetrahydrofolate. 5,10-Methylenetetrahydrofolate + NADP+ <=> 5,10-Methenyltetrahydrofolate + NADPH (R01220, EC 1.5.1.5). Catalysed by methylenetetrahydrofolate dehydrogenase (NADP+) / methenyltetrahydrofolate cyclohydrolase: folD.
5,10-Methylenetetrahydrofolate => 5-Methyltetrahydrofolate. 5-Methyltetrahydrofolate + NAD+ <=> 5,10-Methylenetetrahydrofolate + NADH + H+ (R07168, EC 1.5.1.54). Catalysed by methylenetetrahydrofolate reductase (NADH): metF (RBH94_08040).
Acetate => Acetyl-CoA. ATP + Acetate + CoA <=> AMP + Diphosphate + Acetyl-CoA (R00235, EC 6.2.1.1). Catalysed by acetyl-CoA synthetase: acs (RBH94_14810).

[Modules complete in this genome]
Phosphate acetyltransferase-acetate kinase pathway, acetyl-CoA => acetate (M00579)
